Glycogen biosynthesis in Aerococcus viridans

Class: Glycan biosynthesis. Proteins placed by automatic annotation (unreviewed entries).

Member: glucose-1-phosphate adenylyltransferase (EC 2.7.7.27). Genes: glgC (CJ191_08300, A0A2N6UC64)
  alpha-D-glucose 1-phosphate + ATP + H(+) = ADP-alpha-D-glucose + diphosphate [RHEA:12120]
Member: starch synthase (EC 2.4.1.21). Genes: glgA (CJ191_08290, A0A2N6UC80)
  [(1->4)-alpha-D-glucosyl](n) + ADP-alpha-D-glucose = [(1->4)-alpha-D-glucosyl](n+1) + ADP + H(+) [RHEA:18189]
Other members. Genes: glgB (CJ191_08305, A0A2N6UC49)
